One subsystem of EMBL GEMs Legionella waltersii ATCC 51914, a genome-scale metabolic model of Legionella waltersii ATCC 51914: 5 reactions and 3 genes.
The model file names no subsystems; reactions are grouped by the subsystem or pathway that their identifiers have in BiGG, VMH, KEGG or MetaCyc, so a group may be only a fragment of its pathway.

- H2O + 2-Methylprop-2-enoyl-CoA → (S)-3-Hydroxyisobutyryl-CoA in the cytosol. 3-hydroxyacyl-CoA dehydratase (3-hydroxyisobutyryl-CoA) (mitochondria) (EC 4.2.1.17), no gene assigned.
- H2O + Trans-2-Methylbut-2-enoyl-CoA ⇌ (S)-3-Hydroxy-2-methylbutyryl-CoA in the cytosol. 2 Methylprop 2 enoyl CoA  2 Methylbut 2 enoyl CoA (EC 4.2.1.17), no gene assigned.
- Nicotinamide adenine dinucleotide + (S)-3-Hydroxy-2-methylbutyryl-CoA ⇌ H+ + Nicotinamide adenine dinucleotide - reduced + 2-Methyl-3-acetoacetyl-CoA in the cytosol. 3 hydroxyacyl CoA dehydrogenase  2 Methylacetoacetyl CoA (EC 1.1.1.35), encoded by WP_058479639.1.
- Coenzyme A + 2-Methyl-3-acetoacetyl-CoA → Acetyl-CoA + Propanoyl-CoA in the cytosol. 2-Methylacetyl-CoA thiolase (EC 2.3.1.9), encoded by WP_058479638.1 or WP_058481641.1.
- (S)-3-Methyl-2-oxopentanoate + Coenzyme A + Nicotinamide adenine dinucleotide → CO2 + Nicotinamide adenine dinucleotide - reduced + 2-Methylbutanoyl-CoA in the cytosol. 2-oxoisovalerate dehydrogenase (acylating; 3-methyl-2-oxopentanoate) (EC 1.2.1.25), no gene assigned.

Genes: WP_058479639.1, WP_058479638.1, WP_058481641.1

Subsystem: Valine, leucine and isoleucine degradation